Organism: Aspergillus transmontanensis. Proteins placed by automatic annotation (unreviewed entries).

Sub-pathway: 4-aminobenzoate from chorismate
Step 1 of 2: aminodeoxychorismate synthase (EC 2.6.1.85). Genes: BDV41DRAFT_461748 (A0A5N6VKK9)
  chorismate + L-glutamine = 4-amino-4-deoxychorismate + L-glutamate [RHEA:11672]

Sub-pathway: 7,8-dihydrofolate from 2-amino-4-hydroxy-6-hydroxymethyl-7,8-dihydropteridine diphosphate and 4-aminobenzoate
Step 1 of 2: dihydropteroate synthase (EC 2.5.1.15); 2-amino-4-hydroxy-6-hydroxymethyldihydropteridine diphosphokinase (EC 2.7.6.3); dihydroneopterin aldolase (EC 4.1.2.25). Genes: BDV41DRAFT_573359 (A0A5N6W7N7)
  (7,8-dihydropterin-6-yl)methyl diphosphate + 4-aminobenzoate = 7,8-dihydropteroate + diphosphate [RHEA:19949]
  6-hydroxymethyl-7,8-dihydropterin + ATP = (7,8-dihydropterin-6-yl)methyl diphosphate + AMP + H(+) [RHEA:11412]
  7,8-dihydroneopterin = 6-hydroxymethyl-7,8-dihydropterin + glycolaldehyde [RHEA:10540]

Not placed at a step:
Other members. Genes: BDV41DRAFT_80931 (A0A5N6WC63)

Pathway: tetrahydrofolate biosynthesis (cofactor biosynthesis) in Aspergillus transmontanensis.
